# Biosynthesis of unsaturated fatty acids - Pyrus x bretschneideri (Chinese white pear)
KEGG pathway pxb01040
Organism: Pyrus x bretschneideri (Chinese white pear) (Eukaryotes > Plants > Eudicots > Rose family)
Derived from the reference map by orthology, which does not show that the pathway is active here.
Class: Metabolism > Lipid metabolism

[beta-Oxidation, peroxisome, VLCFA (module M00861, partly present)]
1) (6Z,9Z,12Z,15Z,18Z,21Z)-Tetracosahexaenoyl-CoA => (2E,6Z,9Z,12Z,15Z,18Z,21Z)-Tetracosaheptaenoyl-CoA. (6Z,9Z,12Z,15Z,18Z,21Z)-Tetracosahexaenoyl-CoA + Oxygen <=> (2E,6Z,9Z,12Z,15Z,18Z,21Z)-Tetracosaheptaenoyl-CoA + Hydrogen peroxide (R07934, EC 1.3.3.6). Catalysed by acyl-CoA oxidase: 103942141, 103937274, 103945444, 103936080, 103936085, 103967278, 103966317, 103967012, 103956148.
2) (2E,6Z,9Z,12Z,15Z,18Z,21Z)-Tetracosaheptaenoyl-CoA => (3R,6Z,9Z,12Z,15Z,18Z,21Z)-3-Hydroxytetracosahexaenoyl-CoA. Reaction R07935. No gene is listed for this step.
3) (3R,6Z,9Z,12Z,15Z,18Z,21Z)-3-Hydroxytetracosahexaenoyl-CoA => (6Z,9Z,12Z,15Z,18Z,21Z)-3-Oxotetracosahexaenoyl-CoA. Reaction R07936. No gene is listed for this step.
4) (6Z,9Z,12Z,15Z,18Z,21Z)-3-Oxotetracosahexaenoyl-CoA => (4Z,7Z,10Z,13Z,16Z,19Z)-Docosahexaenoyl-CoA. (4Z,7Z,10Z,13Z,16Z,19Z)-Docosahexaenoyl-CoA + Acetyl-CoA <=> CoA + (6Z,9Z,12Z,15Z,18Z,21Z)-3-Oxotetracosahexaenoyl-CoA (R07937, EC 2.3.1.16). Catalysed by acetyl-CoA acyltransferase 1: 103960456, 103928686, 103965062, 103928700.
5) New starting compound: (6Z,9Z,12Z,15Z,18Z)-Tetracosapentaenoyl-CoA => (2E,6Z,9Z,12Z,15Z,18Z)-Tetracosahexaenoyl-CoA. (6Z,9Z,12Z,15Z,18Z)-Tetracosapentaenoyl-CoA + Oxygen <=> (2E,6Z,9Z,12Z,15Z,18Z)-Tetracosahexaenoyl-CoA + Hydrogen peroxide (R07950, EC 1.3.3.6). Catalysed by acyl-CoA oxidase: 103942141, 103937274, 103945444, 103936080, 103936085, 103967278, 103966317, 103967012, 103956148.
6) (2E,6Z,9Z,12Z,15Z,18Z)-Tetracosahexaenoyl-CoA => (3R,6Z,9Z,12Z,15Z,18Z)-3-Hydroxytetracosapentaenoyl-CoA. Reaction R07951. No gene is listed for this step.
7) (3R,6Z,9Z,12Z,15Z,18Z)-3-Hydroxytetracosapentaenoyl-CoA => (6Z,9Z,12Z,15Z,18Z)-3-Oxotetracosapentaenoyl-CoA. Reaction R07952. No gene is listed for this step.
8) (6Z,9Z,12Z,15Z,18Z)-3-Oxotetracosapentaenoyl-CoA => (4Z,7Z,10Z,13Z,16Z)-Docosapentaenoyl-CoA. (4Z,7Z,10Z,13Z,16Z)-Docosapentaenoyl-CoA + Acetyl-CoA <=> CoA + (6Z,9Z,12Z,15Z,18Z)-3-Oxotetracosapentaenoyl-CoA (R07953, EC 2.3.1.16). Catalysed by acetyl-CoA acyltransferase 1: 103960456, 103928686, 103965062, 103928700.

[Further reactions]
- (4Z,7Z,10Z,13Z,16Z,19Z)-Docosahexaenoyl-CoA => (4Z,7Z,10Z,13Z,16Z,19Z)-Docosahexaenoic acid. (4Z,7Z,10Z,13Z,16Z,19Z)-Docosahexaenoyl-CoA + H2O <=> CoA + (4Z,7Z,10Z,13Z,16Z,19Z)-Docosahexaenoic acid (R08180, EC 3.1.2.2). Catalysed by acyl-coenzyme A thioesterase 1/2/4: 103932518, 103932519.
- Palmitoyl-CoA => Hexadecanoic acid. Palmitoyl-CoA + H2O <=> CoA + Hexadecanoic acid (R01274, EC 3.1.2.2). Catalysed by acyl-coenzyme A thioesterase 1/2/4: 103932518, 103932519.
- Octadecanoyl-[acyl-carrier protein] => Oleoyl-[acyl-carrier protein]. Octadecanoyl-[acyl-carrier protein] + 2 Reduced ferredoxin + Oxygen + 2 H+ <=> Oleoyl-[acyl-carrier protein] + 2 Oxidized ferredoxin + 2 H2O (R03370, EC 1.14.19.2). Catalysed by acyl-[acyl-carrier protein] desaturase: 103939571, 103951829, 103951145, 103957749, 103957753.
- 3-Oxostearoyl-CoA + NADPH + H+ => NADP+ + 3-Hydroxyoctadecanoyl-CoA. 3-Oxostearoyl-CoA + NADPH + H+ <=> 3-Hydroxyoctadecanoyl-CoA + NADP+ (R07759, EC 1.1.1.330). Catalysed by 17beta-estradiol 17-dehydrogenase / very-long-chain 3-oxoacyl-CoA reductase: 103949861, 103949862, 103949864.
- 3-Hydroxyoctadecanoyl-CoA => (2E)-Octadecenoyl-CoA. 3-Hydroxyoctadecanoyl-CoA <=> (2E)-Octadecenoyl-CoA + H2O (R07760, EC 4.2.1.134). Catalysed by very-long-chain (3R)-3-hydroxyacyl-CoA dehydratase: 103948952, 103954176.
- NADPH + H+ + (2E)-Octadecenoyl-CoA => Stearoyl-CoA. (2E)-Octadecenoyl-CoA + NADPH + H+ <=> Stearoyl-CoA + NADP+ (R07761, EC 1.3.1.93). Catalysed by very-long-chain enoyl-CoA reductase: 103935366.
- Oleoyl-CoA => (9Z)-Octadecenoic acid. Oleoyl-CoA + H2O <=> CoA + (9Z)-Octadecenoic acid (R08176, EC 3.1.2.2). Catalysed by acyl-coenzyme A thioesterase 1/2/4: 103932518, 103932519.
- Links Oleoyl-CoA and Linoleoyl-CoA. Oleoyl-CoA + 2 Ferrocytochrome b5 + Oxygen + 2 H+ <=> Linoleoyl-CoA + 2 Ferricytochrome b5 + 2 H2O (R11043, EC 1.14.19.6). Catalysed by omega-6 fatty acid desaturase / acyl-lipid omega-6 desaturase (Delta-12 desaturase): 103963937, 103958977, 103964864.
- gamma-Linolenoyl-CoA => (6Z,9Z,12Z)-Octadecatrienoic acid. gamma-Linolenoyl-CoA + H2O <=> CoA + (6Z,9Z,12Z)-Octadecatrienoic acid (R08181, EC 3.1.2.2). Catalysed by acyl-coenzyme A thioesterase 1/2/4: 103932518, 103932519.
- Linoleoyl-CoA => Linoleate. Linoleoyl-CoA + H2O <=> CoA + Linoleate (R08177, EC 3.1.2.2). Catalysed by acyl-coenzyme A thioesterase 1/2/4: 103932518, 103932519.
- (9Z,12Z,15Z)-Octadecatrienoyl-CoA => (9Z,12Z,15Z)-Octadecatrienoic acid. (9Z,12Z,15Z)-Octadecatrienoyl-CoA + H2O <=> CoA + (9Z,12Z,15Z)-Octadecatrienoic acid (R08178, EC 3.1.2.2). Catalysed by acyl-coenzyme A thioesterase 1/2/4: 103932518, 103932519.
- Stearoyl-CoA => Octadecanoic acid. Stearoyl-CoA + H2O <=> CoA + Octadecanoic acid (R08174, EC 3.1.2.2). Catalysed by acyl-coenzyme A thioesterase 1/2/4: 103932518, 103932519.
- Eicosanoyl-CoA => Icosanoic acid. Eicosanoyl-CoA + H2O <=> CoA + Icosanoic acid (R08175, EC 3.1.2.2). Catalysed by acyl-coenzyme A thioesterase 1/2/4: 103932518, 103932519.
- (5Z,8Z,11Z,14Z,17Z)-Icosapentaenoyl-CoA => (5Z,8Z,11Z,14Z,17Z)-Icosapentaenoic acid. (5Z,8Z,11Z,14Z,17Z)-Icosapentaenoyl-CoA + H2O <=> CoA + (5Z,8Z,11Z,14Z,17Z)-Icosapentaenoic acid (R08179, EC 3.1.2.2). Catalysed by acyl-coenzyme A thioesterase 1/2/4: 103932518, 103932519.
- 8,11,14-Eicosatrienoyl-CoA => Dihomo-gamma-linolenate. 8,11,14-Eicosatrienoyl-CoA + H2O <=> CoA + Dihomo-gamma-linolenate (R08182, EC 3.1.2.2). Catalysed by acyl-coenzyme A thioesterase 1/2/4: 103932518, 103932519.
- Arachidonyl-CoA => Arachidonate. Arachidonyl-CoA + H2O <=> CoA + Arachidonate (R08183, EC 3.1.2.2). Catalysed by acyl-coenzyme A thioesterase 1/2/4: 103932518, 103932519.

[Modules complete in this genome]
- Fatty acid elongation in endoplasmic reticulum (M00415)
